Regulation of cholesterol biosynthesis by SREBP (SREBF)

Organism: Canis familiaris
Source: Reactome R-CFA-1655829; GO: regulation of cholesterol biosynthetic process (GO:0045540)

Inferred computationally, by protein orthology, from the curated human pathway; names of forms and residue numbers follow that pathway's proteins.

References, PMID: 18974038, 19933148, 15457548

Part of: Metabolism of steroids

Steps in order:

(1) S1P hydrolyzes SREBP1A,1C,2
Inputs: SREBP1A,1C,2:SCAP
Outputs: 4 SREBF1A,1C,2 cleaved by S1P + SCAP tetramer
Takes place in: Golgi membrane
Enzyme or catalyst: MBTPS1, serine-type endopeptidase activity (EC 3.4.21.-)
Where:
  SREBP1A,1C,2:SCAP = complex of SCAP tetramer, 4 SREBF1A,1C,2
  SCAP tetramer = complex of 4 SCAP
  SREBF1A,1C,2 = any of SREBF1-1, SREBF2(1-1141)
  SREBF1A,1C,2 cleaved by S1P = any of SREBF1(1-530), SREBF2(1-522)
References, PMID: 9488713, 10428864, 10644685, 17449569, 8674110, 8156598
Next: step 2

(2) S2P hydrolyzes SREBP1A,1C,2
Inputs: SREBF1A,1C,2 cleaved by S1P [Golgi membrane]
Outputs: SREBF1A,1C,2 cleaved by S2P [cytosol]
Enzyme or catalyst: MBTPS2 [Golgi membrane], metalloendopeptidase activity (EC 3.4.24.-)
Where:
  SREBF1A,1C,2 cleaved by S2P = any of SREBF1(1-490), SREBF2(1-484)
References, PMID: 9659902, 10805775, 8674110, 8156598
Next: step 3

(3) SREBP1A,1C,2 binds SREBP1A,1C,2 forming dimers
Inputs: 2 SREBF1A,1C,2 cleaved by S2P
Outputs: SREBP1A,1C,2 dimer
Takes place in: cytosol
Where:
  SREBP1A,1C,2 dimer = complex of 2 SREBF1A,1C,2 cleaved by S2P
References, PMID: 11283257

Participating genes (5): MBTPS1, MBTPS2, SCAP, SREBF1, SREBF2